Organism: Pseudomonas taeanensis MS-3. Proteins placed by automatic annotation (unreviewed entries).

Sub-pathway: spermidine from putrescine
Step 1 of 1: spermidine synthase (EC 2.5.1.16). Genes: speE (TMS3_0122910, A0A0A1YG53)
  S-adenosyl 3-(methylsulfanyl)propylamine + putrescine = S-methyl-5'-thioadenosine + spermidine + H(+) [RHEA:12721]

Pathway: spermidine biosynthesis (amine and polyamine biosynthesis) in Pseudomonas taeanensis MS-3.
